# Multi-process regulation > pyrophosphate homeostasis

Organism: Oryza brachyantha
Source: MapMan bin assignment (PLAZA 5.0)

Multi-process regulation > pyrophosphate homeostasis > cytosolic pyrophosphatase (7):
LOC102699651 OB05G11020 LOC102710375 LOC102707728 LOC102712391 LOC102705526 LOC102722577

Multi-process regulation > pyrophosphate homeostasis > plastidial pyrophosphatase (1):
- OB02G40800

Multi-process regulation > pyrophosphate homeostasis > proton-translocating pyrophosphatase (VHP1) (5):
OB06G14670, LOC102711708, OB02G42950, LOC102716473, OB01G23810

Identifier: 27.6
Parent bin: Multi-process regulation
Child terms with annotated genes: Multi-process regulation > pyrophosphate homeostasis > cytosolic pyrophosphatase (7); Multi-process regulation > pyrophosphate homeostasis > plastidial pyrophosphatase (1); Multi-process regulation > pyrophosphate homeostasis > proton-translocating pyrophosphatase (VHP1) (5)
